Protein biosynthesis > ribosome biogenesis > rRNA biosynthesis
Durio zibethinus, MapMan bin assignment (PLAZA 5.0)

Identifier: 17.1.1
Parent bin: Protein biosynthesis > ribosome biogenesis
Child terms with annotated genes: Protein biosynthesis > ribosome biogenesis > rRNA biosynthesis > rRNA transcription (5); Protein biosynthesis > ribosome biogenesis > rRNA biosynthesis > post-transcriptional rRNA modification (23); Protein biosynthesis > ribosome biogenesis > rRNA biosynthesis > rRNA processing factor (APUM23) (1); Protein biosynthesis > ribosome biogenesis > rRNA biosynthesis > rRNA processing factor (IRP1) (7); Protein biosynthesis > ribosome biogenesis > rRNA biosynthesis > rRNA processing factor (RRP1) (2); Protein biosynthesis > ribosome biogenesis > rRNA biosynthesis > RNA helicase (ROK1) (1); Protein biosynthesis > ribosome biogenesis > rRNA biosynthesis > RNA endonuclease (FCF1) (2); Protein biosynthesis > ribosome biogenesis > rRNA biosynthesis > ITS1 rRNA removal (4); Protein biosynthesis > ribosome biogenesis > rRNA biosynthesis > ITS2 rRNA removal (4)

Protein biosynthesis > ribosome biogenesis > rRNA biosynthesis > rRNA transcription (5):
Duzib132G0973 Duzib168G1036 Duzib052G0136 Duzib177G1090 Duzib248G1296

Protein biosynthesis > ribosome biogenesis > rRNA biosynthesis > post-transcriptional rRNA modification (23):
Duzib052G0504 Duzib068G0731 Duzib084G0884 Duzib106G0564 Duzib106G1111 Duzib106G1401 Duzib114G0755 Duzib114G0961 Duzib128G0030 Duzib128G0087 Duzib128G1024 Duzib133G1023 Duzib138G1247 Duzib160G0066 Duzib170G0185 Duzib177G0709 Duzib177G0757 Duzib187G0908 Duzib187G1828 Duzib192G0414 Duzib205G0570 Duzib205G1332 Duzib235G0343

Protein biosynthesis > ribosome biogenesis > rRNA biosynthesis > rRNA processing factor (APUM23) (1):
- Duzib192G0321

Protein biosynthesis > ribosome biogenesis > rRNA biosynthesis > rRNA processing factor (IRP1) (7):
- Duzib133G0063
- Duzib138G1906
- Duzib147G0271
- Duzib211G0008
- Duzib248G0495
- Duzib251G0037
- Duzib251G0917

Protein biosynthesis > ribosome biogenesis > rRNA biosynthesis > rRNA processing factor (RRP1) (2):
Duzib041G0776, Duzib093G2104

Protein biosynthesis > ribosome biogenesis > rRNA biosynthesis > RNA helicase (ROK1) (1):
- Duzib093G0535

Protein biosynthesis > ribosome biogenesis > rRNA biosynthesis > RNA endonuclease (FCF1) (2):
Duzib133G1515, Duzib138G1911

Protein biosynthesis > ribosome biogenesis > rRNA biosynthesis > ITS1 rRNA removal (4):
Duzib084G1397, Duzib132G0170, Duzib170G0474, Duzib213G0358

Protein biosynthesis > ribosome biogenesis > rRNA biosynthesis > ITS2 rRNA removal (4):
- Duzib151G1106
- Duzib205G1611
- Duzib205G0238
- Duzib084G0032
